Proline degradation in Sulfuricella denitrificans skB26

Genome GCF_000297055.2 (Betaproteobacteria); 1 of 2 orthologous groups present.

- AdhE, Succinate-semialdehyde dehydrogenase (COG1012; EC 1.2.1.16): SCD_RS01960 (WP_009206810.1, 454 aa)
  (1) succinate semialdehyde + NADP(+) + H2O = succinate + NADPH + 2 H(+). (2) succinate semialdehyde + NAD(+) + H2O = succinate + NADH + 2 H(+)
Not found in this genome: PutA (COG0506)
